Organism: Marchantia polymorpha
Source: MapMan bin assignment (MapMan store resource 538)

Genes assigned to this bin (1):
- mapoly0002s0054

MapMan bin: Multi-process regulation > SnRK1-kinase regulatory system > regulatory protein (FLZ) of SnRK1 complex
Identifier: 27.3.3
Parent bin: Multi-process regulation > SnRK1-kinase regulatory system
